A KEGG organism pathway
Organism: Vespula pensylvanica (western yellowjacket) (Eukaryotes > Animals > Insects > Hymenoptera)
The steps and any description are KEGG's general ones. This genome's genes are matched to them by orthology.

Reaction sequence 1
1) Acyl-CoA + Acetyl-CoA => 3-Oxoacyl-CoA. Acyl-CoA + Acetyl-CoA <=> CoA + 3-Oxoacyl-CoA (R00391, EC 2.3.1.16). Catalysed by acetyl-CoA acyltransferase 2: yip2 (122635067); acetyl-CoA acyltransferase: Mtpbeta (122632271).
2) 3-Oxoacyl-CoA <=> (3S)-3-Hydroxyacyl-CoA. (3S)-3-Hydroxyacyl-CoA + NAD+ <=> 3-Oxoacyl-CoA + NADH + H+ (R01778, EC 1.1.1.211). Catalysed by enoyl-CoA hydratase / long-chain 3-hydroxyacyl-CoA dehydrogenase: Mtpalpha (122627695).
3) (3S)-3-Hydroxyacyl-CoA <=> trans-2,3-Dehydroacyl-CoA. (3S)-3-Hydroxyacyl-CoA <=> trans-2,3-Dehydroacyl-CoA + H2O (R02685, EC 4.2.1.17). Catalysed by enoyl-CoA hydratase: Echs1 (122632836); enoyl-CoA hydratase / long-chain 3-hydroxyacyl-CoA dehydrogenase: Mtpalpha.
4) trans-2,3-Dehydroacyl-CoA => Acyl-CoA. Acyl-CoA + NADP+ <=> trans-2,3-Dehydroacyl-CoA + NADPH + H+ (R07162, EC 1.3.1.38). Catalysed by mitochondrial enoyl-[acyl-carrier protein] reductase / trans-2-enoyl-CoA reductase: 122629217.
5) From the substrate of step 1: Butanoyl-CoA + Acetyl-CoA => 3-Oxohexanoyl-CoA. Acetyl-CoA + Butanoyl-CoA <=> CoA + 3-Oxohexanoyl-CoA (R01177, EC 2.3.1.16). Catalysed by acetyl-CoA acyltransferase 2: yip2; acetyl-CoA acyltransferase: Mtpbeta.
6) 3-Oxohexanoyl-CoA <=> (S)-Hydroxyhexanoyl-CoA. (S)-Hydroxyhexanoyl-CoA + NAD+ <=> 3-Oxohexanoyl-CoA + NADH + H+ (R04748, EC 1.1.1.211). Catalysed by enoyl-CoA hydratase / long-chain 3-hydroxyacyl-CoA dehydrogenase: Mtpalpha.
7) (S)-Hydroxyhexanoyl-CoA <=> trans-Hex-2-enoyl-CoA. (S)-Hydroxyhexanoyl-CoA <=> trans-Hex-2-enoyl-CoA + H2O (R04749, EC 4.2.1.17). Catalysed by enoyl-CoA hydratase: Echs1; enoyl-CoA hydratase / long-chain 3-hydroxyacyl-CoA dehydrogenase: Mtpalpha.
8) trans-Hex-2-enoyl-CoA => Hexanoyl-CoA. trans-Hex-2-enoyl-CoA + NADPH + H+ <=> Hexanoyl-CoA + NADP+ (R06985, EC 1.3.1.38). Catalysed by mitochondrial enoyl-[acyl-carrier protein] reductase / trans-2-enoyl-CoA reductase: 122629217.
9) Hexanoyl-CoA + Acetyl-CoA => 3-Oxooctanoyl-CoA. Hexanoyl-CoA + Acetyl-CoA <=> CoA + 3-Oxooctanoyl-CoA (R04747, EC 2.3.1.16). Catalysed by acetyl-CoA acyltransferase 2: yip2; acetyl-CoA acyltransferase: Mtpbeta.
10) 3-Oxooctanoyl-CoA <=> (S)-3-Hydroxyoctanoyl-CoA. (S)-3-Hydroxyoctanoyl-CoA + NAD+ <=> 3-Oxooctanoyl-CoA + NADH + H+ (R04745, EC 1.1.1.211). Catalysed by enoyl-CoA hydratase / long-chain 3-hydroxyacyl-CoA dehydrogenase: Mtpalpha.
11) (S)-3-Hydroxyoctanoyl-CoA <=> trans-Oct-2-enoyl-CoA. (S)-3-Hydroxyoctanoyl-CoA <=> trans-Oct-2-enoyl-CoA + H2O (R04746, EC 4.2.1.17). Catalysed by enoyl-CoA hydratase: Echs1; enoyl-CoA hydratase / long-chain 3-hydroxyacyl-CoA dehydrogenase: Mtpalpha.
12) trans-Oct-2-enoyl-CoA => Octanoyl-CoA. Octanoyl-CoA + NADP+ <=> trans-Oct-2-enoyl-CoA + NADPH + H+ (R03776, EC 1.3.1.38). Catalysed by mitochondrial enoyl-[acyl-carrier protein] reductase / trans-2-enoyl-CoA reductase: 122629217.
13) Octanoyl-CoA + Acetyl-CoA => 3-Oxodecanoyl-CoA. Octanoyl-CoA + Acetyl-CoA <=> CoA + 3-Oxodecanoyl-CoA (R03778, EC 2.3.1.16). Catalysed by acetyl-CoA acyltransferase 2: yip2; acetyl-CoA acyltransferase: Mtpbeta.
14) 3-Oxodecanoyl-CoA <=> (S)-Hydroxydecanoyl-CoA. (S)-Hydroxydecanoyl-CoA + NAD+ <=> 3-Oxodecanoyl-CoA + NADH + H+ (R04743, EC 1.1.1.211). Catalysed by enoyl-CoA hydratase / long-chain 3-hydroxyacyl-CoA dehydrogenase: Mtpalpha.
15) (S)-Hydroxydecanoyl-CoA <=> trans-Dec-2-enoyl-CoA. (S)-Hydroxydecanoyl-CoA <=> trans-Dec-2-enoyl-CoA + H2O (R04744, EC 4.2.1.17). Catalysed by enoyl-CoA hydratase: Echs1; enoyl-CoA hydratase / long-chain 3-hydroxyacyl-CoA dehydrogenase: Mtpalpha.
16) trans-Dec-2-enoyl-CoA => Decanoyl-CoA. Decanoyl-CoA + NADP+ <=> trans-Dec-2-enoyl-CoA + NADPH + H+ (R04753, EC 1.3.1.38). Catalysed by mitochondrial enoyl-[acyl-carrier protein] reductase / trans-2-enoyl-CoA reductase: 122629217.
17) Decanoyl-CoA + Acetyl-CoA => 3-Oxododecanoyl-CoA. Decanoyl-CoA + Acetyl-CoA <=> CoA + 3-Oxododecanoyl-CoA (R04742, EC 2.3.1.16). Catalysed by acetyl-CoA acyltransferase 2: yip2; acetyl-CoA acyltransferase: Mtpbeta.
18) 3-Oxododecanoyl-CoA <=> (S)-3-Hydroxydodecanoyl-CoA. (S)-3-Hydroxydodecanoyl-CoA + NAD+ <=> 3-Oxododecanoyl-CoA + NADH + H+ (R04741, EC 1.1.1.211). Catalysed by enoyl-CoA hydratase / long-chain 3-hydroxyacyl-CoA dehydrogenase: Mtpalpha.
19) (S)-3-Hydroxydodecanoyl-CoA <=> 2-trans-Dodecenoyl-CoA. (S)-3-Hydroxydodecanoyl-CoA <=> 2-trans-Dodecenoyl-CoA + H2O (R04170, EC 4.2.1.17). Catalysed by enoyl-CoA hydratase: Echs1; enoyl-CoA hydratase / long-chain 3-hydroxyacyl-CoA dehydrogenase: Mtpalpha.
20) 2-trans-Dodecenoyl-CoA => Lauroyl-CoA. Lauroyl-CoA + NADP+ <=> 2-trans-Dodecenoyl-CoA + NADPH + H+ (R03856, EC 1.3.1.38). Catalysed by mitochondrial enoyl-[acyl-carrier protein] reductase / trans-2-enoyl-CoA reductase: 122629217.
21) Lauroyl-CoA + Acetyl-CoA => 3-Oxotetradecanoyl-CoA. Lauroyl-CoA + Acetyl-CoA <=> CoA + 3-Oxotetradecanoyl-CoA (R03858, EC 2.3.1.16). Catalysed by acetyl-CoA acyltransferase 2: yip2; acetyl-CoA acyltransferase: Mtpbeta.
22) 3-Oxotetradecanoyl-CoA <=> (S)-3-Hydroxytetradecanoyl-CoA. (S)-3-Hydroxytetradecanoyl-CoA + NAD+ <=> 3-Oxotetradecanoyl-CoA + NADH (R04739, EC 1.1.1.211). Catalysed by enoyl-CoA hydratase / long-chain 3-hydroxyacyl-CoA dehydrogenase: Mtpalpha.
23) (S)-3-Hydroxytetradecanoyl-CoA <=> trans-Tetradec-2-enoyl-CoA. (S)-3-Hydroxytetradecanoyl-CoA <=> trans-Tetradec-2-enoyl-CoA + H2O (R04740, EC 4.2.1.17). Catalysed by enoyl-CoA hydratase: Echs1; enoyl-CoA hydratase / long-chain 3-hydroxyacyl-CoA dehydrogenase: Mtpalpha.
24) trans-Tetradec-2-enoyl-CoA => Tetradecanoyl-CoA. Tetradecanoyl-CoA + NADP+ <=> trans-Tetradec-2-enoyl-CoA + NADPH + H+ (R03989, EC 1.3.1.38). Catalysed by mitochondrial enoyl-[acyl-carrier protein] reductase / trans-2-enoyl-CoA reductase: 122629217.
25) Tetradecanoyl-CoA + Acetyl-CoA => 3-Oxopalmitoyl-CoA. Tetradecanoyl-CoA + Acetyl-CoA <=> CoA + 3-Oxopalmitoyl-CoA (R03991, EC 2.3.1.16). Catalysed by acetyl-CoA acyltransferase 2: yip2; acetyl-CoA acyltransferase: Mtpbeta.
26) 3-Oxopalmitoyl-CoA <=> (S)-3-Hydroxyhexadecanoyl-CoA. (S)-3-Hydroxyhexadecanoyl-CoA + NAD+ <=> 3-Oxopalmitoyl-CoA + NADH + H+ (R04737, EC 1.1.1.211). Catalysed by enoyl-CoA hydratase / long-chain 3-hydroxyacyl-CoA dehydrogenase: Mtpalpha.
27) (S)-3-Hydroxyhexadecanoyl-CoA <=> trans-Hexadec-2-enoyl-CoA. (S)-3-Hydroxyhexadecanoyl-CoA <=> trans-Hexadec-2-enoyl-CoA + H2O (R04738, EC 4.2.1.17). Catalysed by enoyl-CoA hydratase: Echs1; enoyl-CoA hydratase / long-chain 3-hydroxyacyl-CoA dehydrogenase: Mtpalpha.
28) trans-Hexadec-2-enoyl-CoA => Palmitoyl-CoA. Palmitoyl-CoA + NADP+ <=> trans-Hexadec-2-enoyl-CoA + NADPH + H+ (R01278, EC 1.3.1.38). Catalysed by mitochondrial enoyl-[acyl-carrier protein] reductase / trans-2-enoyl-CoA reductase: 122629217.

Further reactions
Palmitoyl-CoA => Hexadecanoic acid. Palmitoyl-CoA + H2O <=> CoA + Hexadecanoic acid (R01274, EC 3.1.2.22). Catalysed by palmitoyl-protein thioesterase: Ppt1 (122631490), Ppt2 (122631555).
Malonyl-CoA + Very-long-chain acyl-CoA => Very-long-chain 3-oxoacyl-CoA. Very-long-chain acyl-CoA + Malonyl-CoA <=> Very-long-chain 3-oxoacyl-CoA + CO2 + CoA (R10825, EC 2.3.1.199). Catalysed by elongation of very long chain fatty acids protein 6: Baldspot (122633019); elongation of very long chain fatty acids protein 4: 122627503; elongation of very long chain fatty acids protein 7: 122638215, 122638217, 122638218.
Very-long-chain 3-oxoacyl-CoA => Very-long-chain (3R)-3-hydroxyacyl-CoA. Very-long-chain (3R)-3-hydroxyacyl-CoA + NADP+ <=> Very-long-chain 3-oxoacyl-CoA + NADPH + H+ (R10826, EC 1.1.1.330). Catalysed by 17beta-estradiol 17-dehydrogenase / very-long-chain 3-oxoacyl-CoA reductase: 122627032, 122627033, 122632108, 122637536.
Very-long-chain (3R)-3-hydroxyacyl-CoA => Very-long-chain trans-2,3-dehydroacyl-CoA. Very-long-chain (3R)-3-hydroxyacyl-CoA <=> Very-long-chain trans-2,3-dehydroacyl-CoA + H2O (R10827, EC 4.2.1.134). Catalysed by very-long-chain (3R)-3-hydroxyacyl-CoA dehydratase: Hacd1 (122631637), Hacd2 (122634508).
Very-long-chain trans-2,3-dehydroacyl-CoA => Long-chain acyl-CoA. Very-long-chain acyl-CoA + NADP+ <=> Very-long-chain trans-2,3-dehydroacyl-CoA + NADPH + H+ (R10828, EC 1.3.1.93). Catalysed by very-long-chain enoyl-CoA reductase: Sc2 (122636487).

This pathway is Fatty acid elongation - Vespula pensylvanica (western yellowjacket).
KEGG pathway vps00062
Class: Metabolism > Lipid metabolism

Modules complete in this genome
Fatty acid elongation in endoplasmic reticulum (M00415)
Fatty acid elongation in mitochondria (M00085)
